A KEGG organism pathway
Organism: Ignatzschineria larvae (Prokaryotes > Bacteria > other Gammaproteobacteria > Ignatzschineria)
Genes are placed on KEGG's reference pathway by orthology. The organism may not use every step.
Only part of this genome's gene assignments is listed here.

Reactions:
- Pyruvate + L-Aspartate 4-semialdehyde => (2S,4S)-4-Hydroxy-2,3,4,5-tetrahydrodipicolinate. L-Aspartate 4-semialdehyde + Pyruvate <=> (2S,4S)-4-Hydroxy-2,3,4,5-tetrahydrodipicolinate + H2O (R10147, EC 4.3.3.7). Catalysed by 4-hydroxy-tetrahydrodipicolinate synthase: dapA (WMO13_01635).
- (2S,4S)-4-Hydroxy-2,3,4,5-tetrahydrodipicolinate => 2,3,4,5-Tetrahydrodipicolinate. 2,3,4,5-Tetrahydrodipicolinate + NAD+ + H2O <=> (2S,4S)-4-Hydroxy-2,3,4,5-tetrahydrodipicolinate + NADH + H+ (R04198, EC 1.17.1.8). Catalysed by 4-hydroxy-tetrahydrodipicolinate reductase: dapB (WMO13_08025).
- (2S,4S)-4-Hydroxy-2,3,4,5-tetrahydrodipicolinate => 2,3,4,5-Tetrahydrodipicolinate. 2,3,4,5-Tetrahydrodipicolinate + NADP+ + H2O <=> (2S,4S)-4-Hydroxy-2,3,4,5-tetrahydrodipicolinate + NADPH + H+ (R04199, EC 1.17.1.8). Catalysed by 4-hydroxy-tetrahydrodipicolinate reductase: dapB.

Other genes on the map:
- asd (WMO13_05695): aspartate-semialdehyde dehydrogenase [K00133; EC 1.2.1.11]

The pathway described above: Monobactam biosynthesis - Ignatzschineria larvae
KEGG pathway ilv00261
Class: Metabolism > Biosynthesis of other secondary metabolites

Monobactams are beta-lactam antibiotics containing a monocyclic beta-lactam nucleus, which is structurally different from penicillin and cephalosporin core structures with another fused ring. This diagram shows biosynthesis of nocardicin A, a naturally occurring monobactam, via the pentapeptide formed by condensation of L-4-hydroxyphenylglycine (L-pHPG), L-arginine and L-serine. Other naturally occurring monobactams are also shown but the biosynthetic pathway is not yet fully characterized. Sulfazecin and other 3-aminomonobactamic acid derivatives are derived from serine or threonine, and tabtoxinine-beta-lactam is a phytotoxin. Aztreonam, a synthetic monobactam originally isolated as SQ 26,180 from Chromobacterium violaceum, is the first clinically used monobactam.
